A KEGG organism pathway
Organism: Halocatena salina (Prokaryotes > Archaea > Methanobacteriota > Halocatena)
Derived from the reference map by orthology, which does not show that the pathway is active here.

Genes
prf1 (MW046_08215): peptide chain release factor subunit 1 [K03265]

Name of this pathway: mRNA surveillance pathway - Halocatena salina
KEGG pathway haad03015
Class: Genetic Information Processing > Translation
